Cytoskeleton organisation > microtubular network > Kinesin microtubule-based motor protein activities > motor protein (Kinesin-13)
Carpinus fangiana, MapMan bin assignment (PLAZA 5.0)

Identifier: 20.1.3.11
Parent bin: Cytoskeleton organisation > microtubular network > Kinesin microtubule-based motor protein activities

Genes assigned to this bin (3):
- Cfa015394
- Cfa002081
- Cfa003258
